# External stimuli response > light > red/far red light > substrate adaptor of phytochrome signalling SCF ubiquitin ligase (AFR)

Organism: Actinidia chinensis
Source: MapMan bin assignment (PLAZA 5.0)

Genes assigned to this bin (1):
- Actinidia16706

Identifier: 26.1.1.5
Parent bin: External stimuli response > light > red/far red light
